Cell wall organisation > sporopollenin > export
Calamus simplicifolius, MapMan bin assignment (PLAZA 5.0)

Identifier: 21.8.2
Parent bin: Cell wall organisation > sporopollenin
Child terms with annotated genes: Cell wall organisation > sporopollenin > export > sporopollenin precursor exporter (1)

Cell wall organisation > sporopollenin > export > sporopollenin precursor exporter (1):
CALSI_Maker00048272
